Organism: Carica papaya
Source: MapMan bin assignment (PLAZA 5.0)

Genes assigned to this bin (2):
- Cpa.g.sc3091.1
- Cpa.g.sc8.4

MapMan bin: Protein biosynthesis > organelle machinery > translation elongation > elongation factor (EF-Ts)
Identifier: 17.7.4.2
Parent bin: Protein biosynthesis > organelle machinery > translation elongation
